A KEGG organism pathway
Organism: Coccomyxa subellipsoidea (Eukaryotes > Plants > Green algae > Trebouxiophyceae)
Projected from a reference pathway through KEGG orthologs, so not all of it need apply to this organism.

Reaction sequence 1 (genes listed for only part of it)
1) 1-Phosphatidyl-D-myo-inositol => 1-Phosphatidyl-1D-myo-inositol 4-phosphate. ATP + 1-Phosphatidyl-D-myo-inositol <=> ADP + 1-Phosphatidyl-1D-myo-inositol 4-phosphate (R03361, EC 2.7.1.67). Catalysed by phosphatidylinositol 4-kinase A: COCSUDRAFT_19170; phosphatidylinositol 4-kinase B: COCSUDRAFT_31509.
2) 1-Phosphatidyl-1D-myo-inositol 4-phosphate => 1-Phosphatidyl-D-myo-inositol 4,5-bisphosphate. ATP + 1-Phosphatidyl-1D-myo-inositol 4-phosphate <=> ADP + 1-Phosphatidyl-D-myo-inositol 4,5-bisphosphate (R03469, EC 2.7.1.68). Catalysed by 1-phosphatidylinositol-4-phosphate 5-kinase: COCSUDRAFT_38742, COCSUDRAFT_49383.
3) 1-Phosphatidyl-D-myo-inositol 4,5-bisphosphate => D-myo-Inositol 1,4,5-trisphosphate. Reaction R03435. No gene is listed for this step.
4) D-myo-Inositol 1,4,5-trisphosphate => 1D-myo-Inositol 1,3,4,5-tetrakisphosphate. Reaction R03433. No gene is listed for this step.

Reaction sequence 2 (genes listed for only part of it)
1) 1D-myo-Inositol 1,3,4-trisphosphate => 1D-myo-Inositol 1,3,4,6-tetrakisphosphate. ATP + 1D-myo-Inositol 1,3,4-trisphosphate <=> ADP + 1D-myo-Inositol 1,3,4,6-tetrakisphosphate (R03429, EC 2.7.1.159). Catalysed by inositol-1,3,4-trisphosphate 5/6-kinase / inositol-tetrakisphosphate 1-kinase: COCSUDRAFT_64519; inositol-1,3,4-trisphosphate 5/6-kinase: COCSUDRAFT_54300.
2) 1D-myo-Inositol 1,3,4,6-tetrakisphosphate => 1D-myo-Inositol 1,3,4,5,6-pentakisphosphate. ATP + 1D-myo-Inositol 1,3,4,6-tetrakisphosphate <=> ADP + 1D-myo-Inositol 1,3,4,5,6-pentakisphosphate (R03478, EC 2.7.1.140). Catalysed by inositol-polyphosphate multikinase: COCSUDRAFT_48149.
3) 1D-myo-Inositol 1,3,4,5,6-pentakisphosphate => Phytic acid. Reaction R05202. No gene is listed for this step.

Further reactions
* 1D-myo-Inositol 1,3,4-trisphosphate => D-myo-Inositol 3,4-bisphosphate. 1D-myo-Inositol 1,3,4-trisphosphate + H2O <=> D-myo-Inositol 3,4-bisphosphate + Orthophosphate (R03427, EC 3.1.3.57). Catalysed by 3'(2'), 5'-bisphosphate nucleotidase / inositol polyphosphate 1-phosphatase: COCSUDRAFT_37844.
* 1D-myo-Inositol 3-phosphate => myo-Inositol. 1D-myo-Inositol 3-phosphate + H2O <=> myo-Inositol + Orthophosphate (R01187, EC 3.1.3.25). Catalysed by myo-inositol-1(or 4)-monophosphatase: COCSUDRAFT_13932; inositol-phosphate phosphatase / L-galactose 1-phosphate phosphatase: COCSUDRAFT_47143; inositol-phosphate phosphatase / L-galactose 1-phosphate phosphatase / histidinol-phosphatase: COCSUDRAFT_17466.
* Inositol 1-phosphate => myo-Inositol. Inositol 1-phosphate + H2O <=> myo-Inositol + Orthophosphate (R01185, EC 3.1.3.25). Catalysed by myo-inositol-1(or 4)-monophosphatase: COCSUDRAFT_13932; inositol-phosphate phosphatase / L-galactose 1-phosphate phosphatase: COCSUDRAFT_47143; inositol-phosphate phosphatase / L-galactose 1-phosphate phosphatase / histidinol-phosphatase: COCSUDRAFT_17466.
* 3-Oxopropanoate => Acetyl-CoA. 3-Oxopropanoate + CoA + NAD+ <=> Acetyl-CoA + CO2 + NADH + H+ (R00705, EC 1.2.1.18, 1.2.1.27). Catalysed by malonate-semialdehyde dehydrogenase (acetylating) / methylmalonate-semialdehyde dehydrogenase: COCSUDRAFT_29754.
* 3-Oxopropanoate => Acetyl-CoA. 3-Oxopropanoate + CoA + NADP+ <=> Acetyl-CoA + CO2 + NADPH + H+ (R00706, EC 1.2.1.18). Catalysed by malonate-semialdehyde dehydrogenase (acetylating) / methylmalonate-semialdehyde dehydrogenase: COCSUDRAFT_29754.
* Glycerone phosphate => D-Glyceraldehyde 3-phosphate. D-Glyceraldehyde 3-phosphate <=> Glycerone phosphate (R01015, EC 5.3.1.1). Catalysed by triosephosphate isomerase (TIM): COCSUDRAFT_30774, COCSUDRAFT_32333.
* myo-Inositol => D-Glucuronate. myo-Inositol + Oxygen <=> D-Glucuronate + H2O (R01184, EC 1.13.99.1). Catalysed by inositol oxygenase: COCSUDRAFT_17459.
* myo-Inositol => 1-Phosphatidyl-D-myo-inositol. CDP-diacylglycerol + myo-Inositol <=> CMP + 1-Phosphatidyl-D-myo-inositol (R01802, EC 2.7.8.11). Catalysed by CDP-diacylglycerol--inositol 3-phosphatidyltransferase: COCSUDRAFT_20883.
* 1-Phosphatidyl-D-myo-inositol => 1-Phosphatidyl-1D-myo-inositol 3-phosphate. ATP + 1-Phosphatidyl-D-myo-inositol <=> ADP + 1-Phosphatidyl-1D-myo-inositol 3-phosphate (R03362, EC 2.7.1.137). Catalysed by phosphatidylinositol 3-kinase: COCSUDRAFT_37386.
* 1-Phosphatidyl-1D-myo-inositol 3-phosphate => 1-Phosphatidyl-D-myo-inositol. 1-Phosphatidyl-1D-myo-inositol 3-phosphate + H2O <=> 1-Phosphatidyl-D-myo-inositol + Orthophosphate (R03363, EC 3.1.3.67). Catalysed by phosphatidylinositol-3,4,5-trisphosphate 3-phosphatase and dual-specificity protein phosphatase PTEN: COCSUDRAFT_66502.
* Phosphatidylinositol-3,4,5-trisphosphate => 1-Phosphatidyl-D-myo-inositol 4,5-bisphosphate. Phosphatidylinositol-3,4,5-trisphosphate + H2O <=> 1-Phosphatidyl-D-myo-inositol 4,5-bisphosphate + Orthophosphate (R04513, EC 3.1.3.67). Catalysed by phosphatidylinositol-3,4,5-trisphosphate 3-phosphatase and dual-specificity protein phosphatase PTEN: COCSUDRAFT_66502.
* 1-Phosphatidyl-1D-myo-inositol 3,5-bisphosphate => 1-Phosphatidyl-1D-myo-inositol 3-phosphate. 1-Phosphatidyl-1D-myo-inositol 3,5-bisphosphate + H2O <=> 1-Phosphatidyl-1D-myo-inositol 3-phosphate + Orthophosphate (R12124, EC 3.1.3.-). Catalysed by phosphatidylinositol 3,5-bisphosphate 5-phosphatase: COCSUDRAFT_12638.
* 1-Phosphatidyl-1D-myo-inositol 4-phosphate => 1-Phosphatidyl-D-myo-inositol. 1-Phosphatidyl-1D-myo-inositol 4-phosphate + H2O <=> 1-Phosphatidyl-D-myo-inositol + Orthophosphate (R11680, EC 3.1.3.-). Catalysed by phosphatidylinositol 4-phosphatase: COCSUDRAFT_11753.
* 1D-myo-Inositol 1,4-bisphosphate => myo-Inositol 4-phosphate. 1D-myo-Inositol 1,4-bisphosphate + H2O <=> myo-Inositol 4-phosphate + Orthophosphate (R03393, EC 3.1.3.57). Catalysed by 3'(2'), 5'-bisphosphate nucleotidase / inositol polyphosphate 1-phosphatase: COCSUDRAFT_37844.
* myo-Inositol 4-phosphate => myo-Inositol. myo-Inositol 4-phosphate + H2O <=> myo-Inositol + Orthophosphate (R01186, EC 3.1.3.25). Catalysed by myo-inositol-1(or 4)-monophosphatase: COCSUDRAFT_13932; inositol-phosphate phosphatase / L-galactose 1-phosphate phosphatase: COCSUDRAFT_47143; inositol-phosphate phosphatase / L-galactose 1-phosphate phosphatase / histidinol-phosphatase: COCSUDRAFT_17466.
* D-myo-Inositol 1,4,5-trisphosphate => 1D-myo-Inositol 1,4,5,6-tetrakisphosphate. ATP + D-myo-Inositol 1,4,5-trisphosphate <=> ADP + 1D-myo-Inositol 1,4,5,6-tetrakisphosphate (R05800, EC 2.7.1.151). Catalysed by inositol-polyphosphate multikinase: COCSUDRAFT_48149.
* 1D-myo-Inositol 1,4,5,6-tetrakisphosphate => 1D-myo-Inositol 1,3,4,5,6-pentakisphosphate. ATP + 1D-myo-Inositol 1,4,5,6-tetrakisphosphate <=> ADP + 1D-myo-Inositol 1,3,4,5,6-pentakisphosphate (R05801, EC 2.7.1.151). Catalysed by inositol-polyphosphate multikinase: COCSUDRAFT_48149.
* 1D-myo-Inositol 1,3,4-trisphosphate => 1D-myo-Inositol 1,3,4,5-tetrakisphosphate. ATP + 1D-myo-Inositol 1,3,4-trisphosphate <=> ADP + 1D-myo-Inositol 1,3,4,5-tetrakisphosphate (R03428, EC 2.7.1.159). Catalysed by inositol-1,3,4-trisphosphate 5/6-kinase / inositol-tetrakisphosphate 1-kinase: COCSUDRAFT_64519; inositol-1,3,4-trisphosphate 5/6-kinase: COCSUDRAFT_54300.
* Phytic acid => 1-Diphosinositol pentakisphosphate. ATP + Phytic acid <=> ADP + 1-Diphosinositol pentakisphosphate (R05799, EC 2.7.4.24). Catalysed by inositol-hexakisphosphate/diphosphoinositol-pentakisphosphate 1-kinase: COCSUDRAFT_43885.
* 5-PP-InsP5 => 1D-myo-Inositol 1,5-bis(diphosphate) 2,3,4,6-tetrakisphosphate. ATP + 5-PP-InsP5 <=> ADP + 1D-myo-Inositol 1,5-bis(diphosphate) 2,3,4,6-tetrakisphosphate (R08964, EC 2.7.4.24). Catalysed by inositol-hexakisphosphate/diphosphoinositol-pentakisphosphate 1-kinase: COCSUDRAFT_43885.
* 1D-myo-Inositol 3,4,5,6-tetrakisphosphate <=> 1D-myo-Inositol 1,3,4,5,6-pentakisphosphate. ATP + 1D-myo-Inositol 3,4,5,6-tetrakisphosphate <=> ADP + 1D-myo-Inositol 1,3,4,5,6-pentakisphosphate (R03479, EC 2.7.1.134). Catalysed by inositol-1,3,4-trisphosphate 5/6-kinase / inositol-tetrakisphosphate 1-kinase: COCSUDRAFT_64519.
* D-Glucose 6-phosphate <=> 1D-myo-Inositol 3-phosphate (R07324, EC 5.5.1.4). Catalysed by myo-inositol-1-phosphate synthase: COCSUDRAFT_25841.

This pathway is Inositol phosphate metabolism - Coccomyxa subellipsoidea.
KEGG pathway csl00562
Class: Metabolism > Carbohydrate metabolism

Modules complete in this genome
* UDP-GlcA biosynthesis, myo-inositol => GlcA => UDP-GlcA (M00994)
